Organism: Galdieria sulphuraria
Source: MapMan bin assignment (Mercator4 X4, Ensembl Plants 39)

Genes assigned to this bin (1):
- Gasu_30260 (uncharacterized protein)

MapMan bin: RNA processing > RNA splicing > spliceosome-associated non-snRNP MOS4-associated complex (MAC) > associated components > Bud13 component
Identifier: 16.4.5.2.10
Parent bin: RNA processing > RNA splicing > spliceosome-associated non-snRNP MOS4-associated complex (MAC) > associated components
